Pathway: Biosynthesis of unsaturated fatty acids - Caulobacter segnis
KEGG pathway cse01040
Organism: Caulobacter segnis (Prokaryotes > Bacteria > Alphaproteobacteria > Caulobacter)
Projected from a reference pathway through KEGG orthologs, so not all of it need apply to this organism.
Class: Metabolism > Lipid metabolism

Reactions
* Palmitoyl-CoA => Hexadecanoic acid. Palmitoyl-CoA + H2O <=> CoA + Hexadecanoic acid (R01274, EC 3.1.2.2, 3.1.2.20, 3.1.2.-). Catalysed by acyl-CoA thioesterase I: Cseg_1851, Cseg_3588; acyl-CoA thioesterase II: Cseg_4139; acyl-CoA thioesterase: Cseg_3975.
